Organism: Bacteroides coprosuis DSM 18011. Proteins placed by automatic annotation (unreviewed entries).

Member: phosphatidylglycerol--prolipoprotein diacylglyceryl transferase (EC 2.5.1.145). Genes: lgt (Bcop_0413, F3ZR38)
  L-cysteinyl-[prolipoprotein] + a 1,2-diacyl-sn-glycero-3-phospho-(1'-sn-glycerol) = an S-1,2-diacyl-sn-glyceryl-L-cysteinyl-[prolipoprotein] + sn-glycerol 1-phosphate + H(+) [RHEA:56712]

Pathway: lipoprotein biosynthesis (diacylglyceryl transfer) (protein modification) in Bacteroides coprosuis DSM 18011.
